Cobalamine/B12 biosynthesis in Commensalibacter melissae AMU001

Genome GCF_003691365.1 (Alphaproteobacteria); 19 of 24 orthologous groups present.

- CysG, Uroporphyrinogen-III C-methyltransferase (COG0007; EC 2.1.1.107): D9V35_RS02945 (WP_230873405.1, 463 aa)
  uroporphyrinogen III + 2 S-adenosyl-L-methionine = precorrin-2 + 2 S-adenosyl-L-homocysteine + H(+)
- CobF, Precorrin-2 methylase (COG2243; EC 2.1.1.130): D9V35_RS07655 (WP_122124003.1, 239 aa)
  precorrin-2 + S-adenosyl-L-methionine = precorrin-3A + S-adenosyl-L-homocysteine + H(+)
- CobJ, Precorrin-3B methylase (COG1010; EC 2.1.1.131): D9V35_RS07660 (WP_122124004.1, 269 aa)
  precorrin-3B + S-adenosyl-L-methionine = precorrin-4 + S-adenosyl-L-homocysteine + 3 H(+)
- CobM, Precorrin-4 methylase (COG2875; EC 2.1.1.133;EC 2.1.1.271): D9V35_RS07680 (WP_122124007.1, 251 aa)
  precorrin-4 + S-adenosyl-L-methionine = precorrin-5 + S-adenosyl-L-homocysteine; Co-precorrin-4 + S-adenosyl-L-methionine = Co-precorrin-5A + S-adenosyl-L-homocysteine + H(+)
- CobK, Precorrin-6x reductase (COG2099; EC 1.3.1.54): D9V35_RS07665 (WP_110438524.1, 254 aa)
  precorrin-6B + NADP(+) = precorrin-6A + NADPH + 2 H(+)
- CobL, Precorrin-6B methylase 1 (COG2241; EC 2.1.1.132): D9V35_RS07670 (WP_162988614.1, 401 aa)
  precorrin-6B + 2 S-adenosyl-L-methionine = precorrin-8X + 2 S-adenosyl-L-homocysteine + CO2 + 3 H(+)
- CobL, Precorrin-6B methylase 2 (COG2242; EC 2.1.1.132): D9V35_RS07670 (WP_162988614.1, 401 aa)
  precorrin-6B + 2 S-adenosyl-L-methionine = precorrin-8X + 2 S-adenosyl-L-homocysteine + CO2 + 3 H(+)
- CobH, Precorrin-8X methylmutase CbiC/CobH (COG2082; EC 5.4.99.61): D9V35_RS07650 (WP_122124002.1, 211 aa)
  precorrin-8X + 3 H(+) = hydrogenobyrinate
- CobB, Cobyrinic acid a,c-diamide synthase (COG1797; EC 6.3.5.9;EC6.3.5.11): D9V35_RS07725 (WP_122124016.1, 439 aa)
  hydrogenobyrinate + 2 L-glutamine + 2 ATP + 2 H2O = hydrogenobyrinate a,c-diamide + 2 L-glutamate + 2 ADP + 2 phosphate + 2 H(+); cob(II)yrinate + 2 L-glutamine + 2 ATP + 2 H2O = cob(II)yrinate a,c diamide + 2 L-glutamate + 2 ADP + 2 phosphate + 2 H(+)
- CobN, Cobalamin biosynthesis protein CobN, Mg-chelatase (COG1429; EC 6.6.1.2): D9V35_RS07640 (WP_122124000.1, 1117 aa)
  hydrogenobyrinate a,c-diamide + Co(2+) + ATP + H2O = cob(II)yrinate a,c diamide + ADP + phosphate + 5 H(+)
- CobT2, Cobalamin biosynthesis cobaltochelatase CobT subunit (COG4547; EC 6.6.1.2): D9V35_RS00645 (WP_122122886.1, 627 aa)
  hydrogenobyrinate a,c-diamide + Co(2+) + ATP + H2O = cob(II)yrinate a,c diamide + ADP + phosphate + 5 H(+)
- BtuR, ATP:corrinoid adenosyltransferase (COG2109; EC 2.5.1.17): D9V35_RS07615 (WP_122123996.1, 201 aa)
  (1) 2 cob(II)alamin + reduced [electron-transfer flavoprotein] + 2 ATP = 2 adenosylcob(III)alamin + 2 triphosphate + oxidized [electron-transfer flavoprotein] + 3 H(+). (2) 2 cob(II)yrinate a,c diamide + reduced [electron-transfer flavoprotein] + 2 ATP = 2 adenosylcob(III)yrinate a,c-diamide + 2 triphosphate + oxidized [electron-transfer flavoprotein] + 3 H(+)
- CobQ, Cobyric acid synthase (COG1492; EC 6.3.5.10): D9V35_RS07610 (WP_122123995.1, 485 aa)
  adenosylcob(III)yrinate a,c-diamide + 4 L-glutamine + 4 ATP + 4 H2O = adenosylcob(III)yrate + 4 L-glutamate + 4 ADP + 4 phosphate + 4 H(+)
- CbiB, Cobalamin biosynthesis protein CobD/CbiB (COG1270; EC 6.3.1.10): D9V35_RS07605 (WP_122123994.1, 332 aa)
  (1) (R)-1-aminopropan-2-yl phosphate + adenosylcob(III)yrate + ATP = adenosylcob(III)inamide phosphate + ADP + phosphate + H(+). (2) (R)-1-aminopropan-2-ol + adenosylcob(III)yrate + ATP = adenosylcob(III)inamide + ADP + phosphate + H(+)
- CobU, Adenosyl cobinamide kinase/adenosyl cobinamide phosphate guanylyltransferase (COG2087; EC 2.7.7.62;EC 2.7.1.156): D9V35_RS07620 (WP_122123997.1, 166 aa)
  adenosylcob(III)inamide phosphate + GTP + H(+) = adenosylcob(III)inamide-GDP + diphosphate; (1) adenosylcob(III)inamide + GTP = adenosylcob(III)inamide phosphate + GDP + H(+). (2) adenosylcob(III)inamide + ATP = adenosylcob(III)inamide phosphate + ADP + H(+)
- CobS, Cobalamin synthase CobS (adenosylcobinamide-GDP ribazoletransferase) (COG0368; EC 2.7.8.26): D9V35_RS07735 (WP_122124018.1, 258 aa)
  (1) alpha-ribazole + adenosylcob(III)inamide-GDP = adenosylcob(III)alamin + GMP + H(+). (2) alpha-ribazole 5'-phosphate + adenosylcob(III)inamide-GDP = adenosylcob(III)alamin 5'-phosphate + GMP + H(+)
- CbiG, Cobalt-precorrin 5A hydrolase (COG2073; EC 3.7.1.12): D9V35_RS07675 (WP_122124006.1, 145 aa)
  Co-precorrin-5A + H2O = Co-precorrin-5B + acetaldehyde + H(+)
- CbiD, Cobalt-precorrin-5B methyltransferase (COG1903; EC 2.1.1.195): D9V35_RS07720 (WP_122124015.1, 358 aa)
  Co-precorrin-5B + S-adenosyl-L-methionine = Co-precorrin-6A + S-adenosyl-L-homocysteine
- CobT, NaMN:DMB phosphoribosyltransferase (COG2038; EC 2.4.2.21): D9V35_RS07730 (WP_122124017.1, 338 aa)
  5,6-dimethylbenzimidazole + nicotinate beta-D-ribonucleotide = alpha-ribazole 5'-phosphate + nicotinate + H(+)
Not found in this genome: PduO (COG2096), CobY (COG2266), CbiK (COG4822), SirB (COG2138), CbiZ (COG1865)
